Organism: Trifolium pratense
Source: MapMan bin assignment (PLAZA 5.0)

Genes assigned to this bin (1):
- TPR.G33639

MapMan bin: RNA processing > organelle machinery > RNA modification > C-to-U RNA editing > RNA editing co-factor (WTG1)
Identifier: 16.11.3.3.5
Parent bin: RNA processing > organelle machinery > RNA modification > C-to-U RNA editing
